# Peroxisome - Marinibacterium anthonyi
KEGG pathway manh04146
Organism: Marinibacterium anthonyi (Prokaryotes > Bacteria > Alphaproteobacteria > Marinibacterium)
Derived from the reference map by orthology, which does not show that the pathway is active here.
Class: Cellular Processes > Transport and catabolism

## Genes
icd_1 (LA6_002434): isocitrate dehydrogenase [K00031; EC 1.1.1.42]
icd_2 (LA6_002934): isocitrate dehydrogenase [K00031; EC 1.1.1.42]
LA6_005553: Soluble hydrogenase 42 kDa subunit [K00830; EC 2.6.1.44, 2.6.1.45, 2.6.1.51]
LA6_004127: malonyl-CoA decarboxylase [K01578; EC 4.1.1.9]
yngG_1 (LA6_003560): hydroxymethylglutaryl-CoA lyase [K01640; EC 4.1.3.4]
yngG_2 (LA6_005322): hydroxymethylglutaryl-CoA lyase [K01640; EC 4.1.3.4]
bbsE (LA6_001735): alpha-methylacyl-CoA racemase [K01796; EC 5.1.99.4]
lcfB_2 (LA6_001251): long-chain-fatty-acid---CoA ligase [K01897; EC 6.2.1.3]
LA6_004779: long-chain-fatty-acid---CoA ligase [K01897; EC 6.2.1.3]
nudC (LA6_000619): NAD+ diphosphatase [K03426; EC 3.6.1.22]
katA (LA6_001819): catalase [K03781; EC 1.11.1.6]
sodB (LA6_002310): superoxide dismutase, Fe-Mn family [K04564; EC 1.15.1.1]
